Organism: Helianthus annuus
Source: MapMan bin assignment (PLAZA 5.0)

Initiation complex (12):
HanXRQChr01g0010901, HanXRQChr01g0026981, HanXRQChr04g0124561, HanXRQChr05g0141571, HanXRQChr06g0177391, HanXRQChr07g0199901, HanXRQChr07g0206591, HanXRQChr10g0307611, HanXRQChr12g0357781, HanXRQChr14g0445881, HanXRQChr14g0448331, HanXRQChr15g0471681

Nucleation complexes (11):
HanXRQChr05g0162261, HanXRQChr11g0353001, HanXRQChr02g0059021, HanXRQChr03g0092341, HanXRQChr03g0092321, HanXRQChr10g0277641, HanXRQChr17g0539451, HanXRQChr16g0497991, HanXRQChr13g0424301, HanXRQChr14g0446801, HanXRQChr03g0061061

Phagophore expansion (49):
HanXRQChr02g0046461, HanXRQChr03g0072341, HanXRQChr03g0082541, HanXRQChr03g0088111, HanXRQChr04g0100971, HanXRQChr04g0121161, HanXRQChr05g0129481, HanXRQChr05g0144241, HanXRQChr05g0156521, HanXRQChr05g0159231, HanXRQChr05g0159521, HanXRQChr06g0163921, HanXRQChr08g0212421, HanXRQChr08g0217761, HanXRQChr08g0221951, HanXRQChr08g0224381, HanXRQChr08g0224401, HanXRQChr08g0231791, HanXRQChr08g0233431, HanXRQChr08g0233951, HanXRQChr09g0244701, HanXRQChr09g0253161, HanXRQChr10g0281061, HanXRQChr10g0283131, HanXRQChr10g0285611,
HanXRQChr10g0296081, HanXRQChr11g0337311, HanXRQChr12g0363401, HanXRQChr12g0365861, HanXRQChr13g0396341, HanXRQChr13g0397371, HanXRQChr13g0416781, HanXRQChr13g0426611, HanXRQChr15g0464401, HanXRQChr15g0467921, HanXRQChr15g0485951, HanXRQChr16g0499791, HanXRQChr16g0504701, HanXRQChr16g0508921, HanXRQChr16g0512331, HanXRQChr16g0512861, HanXRQChr16g0532291, HanXRQChr17g0533751, HanXRQChr17g0548871, HanXRQChr17g0548881, HanXRQChr17g0549781, HanXRQChr17g0557991, HanXRQChr17g0560871, HanXRQChr17g0568711

MapMan bin: Protein homeostasis > autophagy
Identifier: 19.3
Parent bin: Protein homeostasis
Child terms with annotated genes: Protein homeostasis > autophagy > initiation complex (12); Protein homeostasis > autophagy > nucleation complexes (11); Protein homeostasis > autophagy > phagophore expansion (49)
